Benzoate degradation in unclassified Muribaculaceae (metagenomic species pangenome msp_1987)
Subsystem of Gut microbiome atlas model msp_1987, a genome-scale metabolic model of unclassified Muribaculaceae (metagenomic species pangenome msp_1987). It holds 3 reactions.
The model file names no subsystems; reactions are grouped by the subsystem or pathway that their identifiers have in BiGG, VMH, KEGG or MetaCyc, so a group may be only a fragment of its pathway.

1. 2-hydroxymuconic semi-aldehyde (rxn01896), EC 3.7.1.9
   H2O + 2-Hydroxymuconic semialdehyde => Formate + H+ + Oxopent-4-enoate  (cytosol)

2. 4-Carboxymuconolactone carboxy-lyase (rxn02483), EC 4.1.1.44
   H+ + 4-Carboxymuconolactone <=> CO2 + 3-oxoadipate-enol-lactone  (cytosol)

3. 4-Carboxymethylbut-3-en-4-olide enol-lactonohydrolase (rxn02144), EC 3.1.1.24
   H2O + 3-oxoadipate-enol-lactone => H+ + 3-Oxoadipate  (cytosol)